Peroxisome - Nitratireductor mangrovi
KEGG pathway niy04146
Organism: Nitratireductor mangrovi (Prokaryotes > Bacteria > Alphaproteobacteria > Nitratireductor)
Genes are placed on KEGG's reference pathway by orthology. The organism may not use every step.
Class: Cellular Processes > Transport and catabolism

## Genes
- FQ775_10170: CoA transferase [K01796; EC 5.1.99.4]
- FQ775_00565: long-chain-fatty-acid--CoA ligase [K01897; EC 6.2.1.3]
- FQ775_01255: AMP-binding protein [K01897; EC 6.2.1.3]
- FQ775_09315: long-chain fatty acid--CoA ligase [K01897; EC 6.2.1.3]
- FQ775_13855: long-chain fatty acid--CoA ligase [K01897; EC 6.2.1.3]
- FQ775_23530: long-chain fatty acid--CoA ligase [K01897; EC 6.2.1.3]
- nudC (FQ775_13000): NAD(+) diphosphatase [K03426; EC 3.6.1.22]
- FQ775_03845: NADP-dependent isocitrate dehydrogenase [K00031; EC 1.1.1.42]
- FQ775_13535: hydroxymethylglutaryl-CoA lyase [K01640; EC 4.1.3.4]
- FQ775_05715: superoxide dismutase family protein [K04565; EC 1.15.1.1]
- FQ775_12220: superoxide dismutase [K04564; EC 1.15.1.1]
- FQ775_00525: aminotransferase class V-fold PLP-dependent enzyme [K28179; EC 2.6.1.35]
